Citric Acid Cycle in Dolichospermum circinale AWQC310F
Subsystem of EMBL GEMs Dolichospermum circinale AWQC310F, a genome-scale metabolic model of Dolichospermum circinale AWQC310F. It holds 4 reactions and 5 genes.
The model file names no subsystems; reactions are grouped by the subsystem or pathway that their identifiers have in BiGG, VMH, KEGG or MetaCyc, so a group may be only a fragment of its pathway.

1. Citrate synthase, EC 2.3.3.3
   Acetyl-CoA + H2O + Oxaloacetate -> Citrate + CoA + H+  (cytosol)
   Genes: WP_028085090.1

2. Aconitase, EC 4.2.1.3
   Citrate <-> Isocitrate  (cytosol)
   Genes: WP_028082814.1

3. Isocitrate dehydrogenase (NADP), EC 1.1.1.42
   Isocitrate + NADP+ <-> 2-Oxoglutarate + CO2 + NADPH  (cytosol)
   Genes: WP_028084995.1

4. Succinyl-CoA synthetase (ADP-forming), EC 6.2.1.5
   ATP + CoA + Succinate <-> ADP + Phosphate + Succinyl-CoA  (cytosol)
   Genes: WP_028082550.1 and WP_028082551.1

Genes: WP_028082814.1, WP_028085090.1, WP_028084995.1, WP_028082550.1, WP_028082551.1